Organism: Peribacillus simplex. Proteins placed by automatic annotation (unreviewed entries).

Member: aldose 1-epimerase (EC 5.1.3.3). Genes: AS888_21570 (A0A120GPA6)
  alpha-D-glucose = beta-D-glucose [RHEA:10264]

Pathway: hexose metabolism (carbohydrate metabolism) in Peribacillus simplex.
